Cellular respiration > oxidative phosphorylation > NADH dehydrogenase complex > non-core modules > component P2
Salvia bowleyana, MapMan bin assignment (PLAZA 5.0)

Identifier: 2.4.1.4.9
Parent bin: Cellular respiration > oxidative phosphorylation > NADH dehydrogenase complex > non-core modules

Genes assigned to this bin (1):
- SalBow3G2207
